# Vesicle trafficking > post-Golgi trafficking > target membrane fusion > membrane fusion complexes > Qa-type SNARE components > SYP4-group component

Organism: Vaccinium macrocarpon
Source: MapMan bin assignment (PLAZA 5.0)

Genes assigned to this bin (2):
- vmacro01540
- vmacro19716

Identifier: 22.3.5.1.1.4
Parent bin: Vesicle trafficking > post-Golgi trafficking > target membrane fusion > membrane fusion complexes > Qa-type SNARE components
